Pyridoxine 5'-phosphate biosynthesis in Pseudomonas syringae pv. coryli

Class: Cofactor biosynthesis. Proteins placed by automatic annotation (unreviewed entries).

Sub-pathway: pyridoxine 5'-phosphate from D-erythrose 4-phosphate
Step 2 of 5: 4-phosphoerythronate dehydrogenase (EC 1.1.1.290). Genes: pdxB (ALO75_00975, A0A0N8R8M1)
  4-phospho-D-erythronate + NAD(+) = (R)-3-hydroxy-2-oxo-4-phosphooxybutanoate + NADH + H(+) [RHEA:18829]
Step 3 of 5: phosphoserine transaminase (EC 2.6.1.52). Genes: serC (ALO75_02518, A0A0P9TCM2)
  4-(phosphooxy)-L-threonine + 2-oxoglutarate = (R)-3-hydroxy-2-oxo-4-phosphooxybutanoate + L-glutamate [RHEA:16573]
  O-phospho-L-serine + 2-oxoglutarate = 3-phosphooxypyruvate + L-glutamate [RHEA:14329]
Step 5 of 5: pyridoxine 5'-phosphate synthase (EC 2.6.99.2). Genes: pdxJ (ALO75_00631, A0A0P9MUC1)
  3-amino-2-oxopropyl phosphate + 1-deoxy-D-xylulose 5-phosphate = pyridoxine 5'-phosphate + phosphate + 2 H2O + H(+) [RHEA:15265]
